# Protein modification > targeting peptide maturation > endomembrane system > site-1 protease (S1P)

Organism: Hordeum vulgare
Source: MapMan bin assignment (PLAZA 5.0)

Genes assigned to this bin (1):
- Horvu_MOREX_7H01G136200

Identifier: 18.11.1.2
Parent bin: Protein modification > targeting peptide maturation > endomembrane system
